Pathway: Protein processing in endoplasmic reticulum - Thermotomaculum hydrothermale
KEGG pathway thyd04141
Organism: Thermotomaculum hydrothermale (Prokaryotes > Bacteria > Acidobacteriota > Thermotomaculum)
The steps and any description are KEGG's general ones. This genome's genes are matched to them by orthology.
Class: Genetic Information Processing > Folding, sorting and degradation

Genes
* htpG (TTHT_0275): HSP90A molecular chaperone HtpG [K04079]
* TTHT_0386: HSP20 family protein [K13993]
* TTHT_1528: HSP20 family protein [K13993]
